RNA biosynthesis > RNA polymerase II-dependent transcription > transcription termination
Triticum dicoccoides, MapMan bin assignment (PLAZA 5.0)

Identifier: 15.3.6
Parent bin: RNA biosynthesis > RNA polymerase II-dependent transcription
Child terms with annotated genes: RNA biosynthesis > RNA polymerase II-dependent transcription > transcription termination > helicase (SEN1) (2); RNA biosynthesis > RNA polymerase II-dependent transcription > transcription termination > R-loop removal (14)

RNA biosynthesis > RNA polymerase II-dependent transcription > transcription termination > helicase (SEN1) (2):
TRIDC5AG041360, TRIDC5BG045220

RNA biosynthesis > RNA polymerase II-dependent transcription > transcription termination > R-loop removal (14):
LOC119316613, LOC119275282, LOC119324039, LOC119330186, LOC119310952, TRIDC1BG020260, LOC119323668, LOC119302142, LOC119282017, LOC119267394, TRIDC1AG014030, LOC119337864, LOC119272838, LOC119318439
